Glutathione metabolism - Yersinia massiliensis
KEGG pathway yma00480
Organism: Yersinia massiliensis (Prokaryotes > Bacteria > Enterobacteria > Yersinia)
The steps and any description are KEGG's general ones. This genome's genes are matched to them by orthology.
Class: Metabolism > Metabolism of other amino acids

Reactions
- 5-Oxoproline => L-Glutamate. ATP + 5-Oxoproline + 2 H2O <=> ADP + Orthophosphate + L-Glutamate (R00251, EC 3.5.2.9). Catalysed by 5-oxoprolinase (ATP-hydrolysing) subunit A: DA391_15640; 5-oxoprolinase (ATP-hydrolysing) subunit B: DA391_15650; 5-oxoprolinase (ATP-hydrolysing) subunit C: DA391_15645.
- Glutathione => Cys-Gly + L-Glutamate. Glutathione + H2O <=> Cys-Gly + L-Glutamate (R00494, EC 3.4.19.13). Catalysed by gamma-glutamyltranspeptidase / glutathione hydrolase: ggt (DA391_17105).
- Glutathione + L-Amino acid => (5-L-Glutamyl)-L-amino acid + Cys-Gly. Glutathione + L-Amino acid <=> Cys-Gly + (5-L-Glutamyl)-L-amino acid (R01262, EC 2.3.2.2). Catalysed by gamma-glutamyltranspeptidase / glutathione hydrolase: ggt.
- R-S-Glutathione => R-S-Cysteinylglycine + L-Glutamate. R-S-Glutathione + H2O <=> R-S-Cysteinylglycine + L-Glutamate (R03916, EC 2.3.2.2). Catalysed by gamma-glutamyltranspeptidase / glutathione hydrolase: ggt.

Modules complete in this genome
- Glutathione biosynthesis, glutamate => glutathione (M00118)
